Phenylalanine metabolism in Prevotella timonensis 4401737
Subsystem of AGORA2 Prevotella timonensis 4401737, a genome-scale metabolic model of Prevotella timonensis 4401737, version 2.01. It holds 10 reactions and 9 genes.
Reactions are grouped by the subsystem they have in other AGORA2 strains.

- D-Erythrose 4-phosphate + Water + Phosphoenolpyruvate → 2-Dehydro-3-deoxy-D-arabino-heptonate 7-phosphate + hydrogenphosphate in the cytoplasm. 3-deoxy-D-arabino-heptulosonate 7-phosphate synthetase (EC 4.1.2.15), encoded by unknown gene and g.207241.CDS.1256 and unknown gene. MetaNetX MNXR1486.
- 2-Dehydro-3-deoxy-D-arabino-heptonate 7-phosphate → 3-Dehydroquinate + hydrogenphosphate in the cytoplasm. 3-dehydroquinate synthase (EC 4.2.3.4), encoded by g.207241.CDS.1648. MetaNetX MNXR1594.
- 3-Dehydroquinate → 3-Dehydroshikimate + Water in the cytoplasm. 3-dehydroquinate dehydratase, irreversible (EC 4.2.1.10), encoded by g.207241.CDS.2773. MetaNetX MNXR55233.
- 3-Dehydroshikimate + proton + Nicotinamide adenine dinucleotide phosphate - reduced ⇌ Nicotinamide adenine dinucleotide phosphate + Shikimate in the cytoplasm. shikimate dehydrogenase (EC 1.1.1.25), encoded by g.207241.CDS.869. MetaNetX MNXR55917.
- ATP + Shikimate → ADP + proton + Shikimate 5-phosphate in the cytoplasm. shikimate kinase (EC 2.7.1.71), encoded by g.207241.CDS.1074. MetaNetX MNXR4842.
- Phosphoenolpyruvate + Shikimate 5-phosphate ⇌ 5-O-(1-Carboxyvinyl)-3-phosphoshikimate + hydrogenphosphate in the cytoplasm. 3-phosphoshikimate 1-carboxyvinyltransferase (EC 2.5.1.19), encoded by g.207241.CDS.572. MetaNetX MNXR4464.
- 5-O-(1-Carboxyvinyl)-3-phosphoshikimate → chorismate + hydrogenphosphate in the cytoplasm. chorismate synthase (EC 4.2.3.5), encoded by g.207241.CDS.2589. MetaNetX MNXR1160.
- chorismate → Prephenate in the cytoplasm. chorismate mutase (EC 5.4.99.5), no gene assigned. MetaNetX MNXR1159.
- L-Arogenate + Oxaloacetate ⇌ L-aspartate + Prephenate in the cytoplasm. L-arogenate:2-oxoglutarate aminotransferase (EC 2.6.1.57), encoded by g.207241.CDS.993. MetaNetX MNXR8691.
- 2-Oxoglutarate + L-phenylalanine ⇌ L-glutamate + keto-phenylpyruvate in the cytoplasm. Phenylalanine Transaminase (EC 2.6.1.1, 2.6.1.42, 2.6.1.5, 2.6.1.57, 2.6.1.58, 2.6.1.9), encoded by g.207241.CDS.993 or (unknown gene and g.207241.CDS.582). Rhea 25155; KEGG R00694; MetaNetX MNXR102631.

Genes: g.207241.CDS.2589, g.207241.CDS.1256, g.207241.CDS.1648, g.207241.CDS.2773, g.207241.CDS.993, g.207241.CDS.582, g.207241.CDS.572, g.207241.CDS.869, g.207241.CDS.1074